A KEGG organism pathway
Organism: Bartonella krasnovii OE 1-1 (Prokaryotes > Bacteria > Alphaproteobacteria > Bartonella)
The steps and any description are KEGG's general ones. This genome's genes are matched to them by orthology.

Genes:
  D1092_06205: type III PLP-dependent enzyme [K01581; EC 4.1.1.17]
  petA (D1092_01720): ubiquinol-cytochrome c reductase iron-sulfur subunit [K00411; EC 7.1.1.8]

Name of this pathway: Efferocytosis - Bartonella krasnovii OE 1-1
KEGG pathway barn04148
Class: Cellular Processes > Transport and catabolism
